Chemical carcinogenesis - reactive oxygen species - Pipistrellus kuhlii (Kuhl's pipistrelle)
KEGG pathway pkl05208
Organism: Pipistrellus kuhlii (Kuhl's pipistrelle) (Eukaryotes > Animals > Mammals > Chiroptera)
Derived from the reference map by orthology, which does not show that the pathway is active here.
Class: Human Diseases > Cancer: overview

Interactions and regulation (reference wiring, genes placed by orthology):
- Methanearsonous acid inhibits SDHA group (SDHA, SDHB, SDHC, SDHD, 118717411 [SDHC], 118730436 [SDHD]) and 118728843 [COX5A] group (118728843 [COX5A], 118731633 [COX6A], 118718563 [COX6B], 118720480 [COX6B], 118703449 [COX7C], 118730109 [COX7C], 118704195 [COX8], 118707294 [COX8]).
- Dimethylarsinous acid inhibits SDHA group.
- Cadmium inhibits 118716045 [UQCRFS1] group (118716045 [UQCRFS1], 118710171 [CYC1], 118715700 [QCR1], 118731569 [QCR2], 118722556 [QCR6], 118718132 [QCR7], 118711005 [QCR8], 118725562 [QCR9], 118710900 [QCR10]).
- Cadmium indirectly represses expression of SOD1.
- DDT indirectly inhibits SOD1.
- Lead inhibits SOD1 and CAT.
- Benzo[a]pyrene activates AHR.
- AHR induces expression of 118728867 [CYP1A1] and 118717247 [CYP1B1].
- 2,3,7,8-Tetrachlorodibenzodioxin activates AHR.
- 2,2',4,4'-Tetrabromodiphenyl ether indirectly induces expression of the complex of NOX4 + 118720692 [CYBA].
- The complex of NOX4 + 118720692 [CYBA] activates Superoxide.
- 4-(N-Nitrosomethylamino)-1-(3-pyridyl)-1-butanone indirectly induces expression of the complex of 118720692 [CYBA] + NCF1 + NCF2 + NOX1.
- The complex of 118720692 [CYBA] + NCF1 + NCF2 + NOX1 activates Superoxide.
- EGF activates EGFR.
- EGFR activates GRB2 and PIK3R1 group (PIK3R1, PIK3R2, PIK3CB, PIK3CA, PIK3CD, 118722550 [PIK3R1_2_3]).
- GRB2 activates SOS1/SOS2.
- SOS1/SOS2 activates HRAS/KRAS/NRAS.
- HRAS/KRAS/NRAS activates BRAF group (BRAF, RAF1, ARAF, 118731837 [RAF1]) and MAPK13 group (MAPK13, MAPK14, MAPK12, MAPK11).
- BRAF group activates MAP2K1/MAP2K2 by phosphorylation.
- MAP2K1/MAP2K2 activates MAPK3/MAPK1 by phosphorylation.
- MAPK3/MAPK1 activates JUN/FOS.
- MAPK13 group activates JUN/FOS.
- PIK3R1 group activates RAC1.
- PIK3R1 group activates Phosphatidylinositol-3,4,5-trisphosphate.
- RAC1 activates the complex of 118720692 [CYBA] + NCF1 + NCF2 + NOX1.
- Phosphatidylinositol-3,4,5-trisphosphate inhibits PTEN by dephosphorylation.
- Phosphatidylinositol-3,4,5-trisphosphate activates AKT2/AKT1/AKT3 and PDPK1.
- AKT2/AKT1/AKT3 inhibits FOXO3 and BAD by phosphorylation.
- PDPK1 activates AKT2/AKT1/AKT3 by phosphorylation.
- HGF activates MET.
- MET activates PIK3R1 group and GRB2.
- Benzo[a]pyrene indirectly induces expression of the complex of 118720692 [CYBA] + NCF1 + NCF2 + NOX1.
- Reactive oxygen species inhibits PTEN, PTPN1, PTPRJ/ACP1/PTPN11 and KEAP1.
- Reactive oxygen species activates MAP3K5, CHUK/IKBKB/IKBKG, PLD1/PLD2, MAP3K14 and HIF1A.
- MAP3K5 activates MAP2K4/MAP2K7 and MAPK13 group.
- MAP2K4/MAP2K7 activates MAPK9/MAPK10/MAPK8 by phosphorylation.
- MAPK9/MAPK10/MAPK8 activates JUN/FOS.
- PTPN1 inhibits MET by dephosphorylation.
- PTPRJ/ACP1/PTPN11 inhibits SRC and PTK2.
- SRC activates ABL1/ABL2.
- SRC activates PRKCD by phosphorylation.
- PRKCD activates PRKD2/PRKD3/PRKD1 by phosphorylation.
- PRKD2/PRKD3/PRKD1 activates CHUK/IKBKB/IKBKG.
- CHUK/IKBKB/IKBKG phosphorylates NFKBIA.
- ABL1/ABL2 activates PRKD2/PRKD3/PRKD1 by phosphorylation.
- MAP3K14 activates RELA/NFKB1.
- PLD1/PLD2 activates PRKD2/PRKD3/PRKD1.
- KEAP1 inhibits NFE2L2.
- NFE2L2 induces expression of NQO1, HMOX1 and AKR1A1/118702292 [AKR1C3]/118702295 [AKR1C3].
- The complex of HIF1A + ARNT induces expression of VEGFA.

Genes:
- AKR1A1 (118723856): aldo-keto reductase family 1 member A1 isoform X1 [K00002; EC 1.1.1.2]
- 118723440: carbonyl reductase [NADPH] 1 [K00079; EC 1.1.1.184, 1.1.1.189, 1.1.1.197]
- 118723441: carbonyl reductase [NADPH] 1-like [K00079; EC 1.1.1.184, 1.1.1.189, 1.1.1.197]
- SDHA (118703013): succinate dehydrogenase [ubiquinone] flavoprotein subunit, mitochondrial isoform X1 [K00234; EC 1.3.5.1]
- SDHB (118723185): succinate dehydrogenase [ubiquinone] iron-sulfur subunit, mitochondrial [K00235; EC 1.3.5.1]
- SDHC (118716881): succinate dehydrogenase (ubiquinone) cytochrome b560 subunit [K00236]
- 118717411: succinate dehydrogenase (ubiquinone) cytochrome b560 subunit [K00236]
- SDHD (118713049): succinate dehydrogenase (ubiquinone) membrane anchor subunit [K00237]
- 118730436: succinate dehydrogenase (ubiquinone) membrane anchor subunit [K00237]
- NQO1 (118720906): NAD(P)H dehydrogenase [quinone] 1 [K00355; EC 1.6.5.2]
- 118716045: cytochrome b-c1 complex subunit Rieske, mitochondrial [K00411; EC 7.1.1.8]
- 118710171: ubiquinol-cytochrome c reductase cytochrome c1 subunit [K00413]
- 118715700: cytochrome b-c1 complex subunit 1, mitochondrial [K00414]
- 118731569: cytochrome b-c1 complex subunit 2, mitochondrial [K00415]
- 118722556: ubiquinol-cytochrome c reductase subunit 6 [K00416]
- 118718132: ubiquinol-cytochrome c reductase subunit 7 [K00417]
- 118711005: ubiquinol-cytochrome c reductase subunit 8 [K00418]
- 118725562: ubiquinol-cytochrome c reductase subunit 9 [K00419]
- 118710900: cytochrome b-c1 complex subunit 10 [K00420]
- HMOX1 (118730696): heme oxygenase 1 isoform X1 [K00510; EC 1.14.14.18]
- 118705403: glutathione S-transferase A2 [K00799; EC 2.5.1.18]
- 118705404: glutathione S-transferase A2-like [K00799; EC 2.5.1.18]
- 118705405: glutathione S-transferase A2-like [K00799; EC 2.5.1.18]
- GSTA4 (118705445): glutathione S-transferase A4 [K00799; EC 2.5.1.18]
- 118705446: glutathione S-transferase alpha-4-like [K00799; EC 2.5.1.18]
- 118705999: glutathione S-transferase A2-like [K00799; EC 2.5.1.18]
- 118710421: glutathione S-transferase theta-2B-like [K00799; EC 2.5.1.18]
- 118710422: glutathione S-transferase theta-1-like [K00799; EC 2.5.1.18]
- 118710423: glutathione S-transferase theta-3-like [K00799; EC 2.5.1.18]
- 118710426: glutathione S-transferase theta-4-like [K00799; EC 2.5.1.18]
- MGST2 (118711614): microsomal glutathione S-transferase 2 isoform X1 [K00799; EC 2.5.1.18]
- GSTO2 (118719452): glutathione S-transferase omega-2 [K00799; EC 2.5.1.18]
- GSTO1 (118719453): glutathione S-transferase omega-1 [K00799; EC 2.5.1.18]
- MGST3 (118721747): microsomal glutathione S-transferase 3 [K00799; EC 2.5.1.18]
- GSTM3 (118727108): glutathione S-transferase Mu 3 [K00799; EC 2.5.1.18]
- 118727110: glutathione S-transferase Mu 1-like [K00799; EC 2.5.1.18]
- GSTM4 (118727111): glutathione S-transferase Mu 4 [K00799; EC 2.5.1.18]
- MGST1 (118729459): microsomal glutathione S-transferase 1 [K00799; EC 2.5.1.18]
- PIK3CB (118715291): phosphatidylinositol 4,5-bisphosphate 3-kinase catalytic subunit beta isoform isoform X1 [K00922; EC 2.7.1.153]
- PIK3CA (118722506): phosphatidylinositol 4,5-bisphosphate 3-kinase catalytic subunit alpha isoform isoform X1 [K00922; EC 2.7.1.153]
- PIK3CD (118731984): phosphatidylinositol 4,5-bisphosphate 3-kinase catalytic subunit delta isoform isoform X1 [K00922; EC 2.7.1.153]
- PTEN (118719258): phosphatidylinositol 3,4,5-trisphosphate 3-phosphatase and dual-specificity protein phosphatase PTEN isoform X1 [K01110; EC 3.1.3.16, 3.1.3.48, 3.1.3.67]
- PLD1 (118722696): phospholipase D1 isoform X1 [K01115; EC 3.1.4.4]
- PLD2 (118727000): phospholipase D2 isoform X1 [K01115; EC 3.1.4.4]
- EPHX1 (118727632): epoxide hydrolase 1 [K01253; EC 3.3.2.9]
- ATP5PB (118727503): F-type H+-transporting ATPase subunit b [K02127]
- ATP5MC3 (118709959): F-type H+-transporting ATPase subunit c [K02128]
- 118715290: F-type H+-transporting ATPase subunit c [K02128]
- 118717269: F-type H+-transporting ATPase subunit c [K02128]
- 118722829: F-type H+-transporting ATPase subunit c [K02128]
- ATP5MC1 (118726537): F-type H+-transporting ATPase subunit c [K02128]
- ATP5MC2 (118728618): F-type H+-transporting ATPase subunit c [K02128]
- 118723918: ATP synthase-coupling factor 6, mitochondrial-like [K02131]
- ATP5F1A (118707586): F-type H+-transporting ATPase subunit alpha [K02132]
- ATP5F1B (118729831): ATP synthase subunit beta, mitochondrial [K02133; EC 7.1.2.2]
- ATP5F1D (118711792): F-type H+-transporting ATPase subunit delta [K02134]
- 118703699: F-type H+-transporting ATPase subunit epsilon [K02135]
- ATP5F1E (118708741): F-type H+-transporting ATPase subunit epsilon [K02135]
- ATP5F1C (118732277): F-type H+-transporting ATPase subunit gamma [K02136]
- ATP5PO (118716062): F-type H+-transporting ATPase subunit O [K02137]
- ATP5PD (118704446): F-type H+-transporting ATPase subunit d [K02138]
- BAD (118707283): bcl2-associated agonist of cell death [K02158]
- 118728843: cytochrome c oxidase subunit 5A, mitochondrial [K02264]
- 118731633: cytochrome c oxidase subunit 6A2, mitochondrial isoform X1 [K02266]
- 118718563: LOW QUALITY PROTEIN: cytochrome c oxidase subunit 6B1-like [K02267]
- 118720480: cytochrome c oxidase subunit 6B1 [K02267]
- 118703449: cytochrome c oxidase subunit 7C, mitochondrial [K02272]
- 118730109: cytochrome c oxidase subunit 7C, mitochondrial [K02272]
- 118704195: cytochrome c oxidase subunit 8C, mitochondrial [K02273]
- 118707294: cytochrome c oxidase subunit 8A, mitochondrial [K02273]
- NFKB1 (118703354): nuclear factor NF-kappa-B p105 subunit isoform X1 [K02580]
- PIK3R1 (118703803): phosphatidylinositol 3-kinase regulatory subunit alpha isoform X1 [K02649]
- 118722550: phosphatidylinositol 3-kinase regulatory subunit gamma [K02649]
- PIK3R2 (118725879): phosphatidylinositol 3-kinase regulatory subunit beta isoform X1 [K02649]
- HRAS (118717957): GTPase HRas [K02833]
- SOS1 (118717255): son of sevenless homolog 1 isoform X1 [K03099]
- SOS2 (118718513): son of sevenless homolog 2 isoform X1 [K03099]
- CAT (118712701): catalase [K03781; EC 1.11.1.6]
- NDUFS1 (118709083): NADH-ubiquinone oxidoreductase 75 kDa subunit, mitochondrial [K03934; EC 7.1.1.2]
- NDUFS2 (118716885): NADH dehydrogenase [ubiquinone] iron-sulfur protein 2, mitochondrial [K03935; EC 7.1.1.2]
- NDUFS3 (118712434): NADH dehydrogenase [ubiquinone] iron-sulfur protein 3, mitochondrial [K03936; EC 7.1.1.2]
- NDUFS4 (118703486): NADH dehydrogenase (ubiquinone) Fe-S protein 4 [K03937]
- 118714081: NADH dehydrogenase (ubiquinone) Fe-S protein 5 [K03938]
- NDUFS5 (118723961): NADH dehydrogenase (ubiquinone) Fe-S protein 5 [K03938]
- NDUFS6 (118703221): NADH dehydrogenase (ubiquinone) Fe-S protein 6 [K03939]
- NDUFS7 (118711788): NADH dehydrogenase [ubiquinone] iron-sulfur protein 7, mitochondrial [K03940; EC 7.1.1.2]
- NDUFS8 (118706857): NADH dehydrogenase [ubiquinone] iron-sulfur protein 8, mitochondrial [K03941; EC 7.1.1.2]
- NDUFV1 (118706949): NADH dehydrogenase [ubiquinone] flavoprotein 1, mitochondrial [K03942; EC 7.1.1.2]
- NDUFV2 (118707768): NADH dehydrogenase [ubiquinone] flavoprotein 2, mitochondrial [K03943; EC 7.1.1.2]
- NDUFV3 (118723898): NADH dehydrogenase (ubiquinone) flavoprotein 3 [K03944]
- NDUFA1 (118722188): NADH dehydrogenase (ubiquinone) 1 alpha subcomplex subunit 1 [K03945]
- 118729080: NADH dehydrogenase (ubiquinone) 1 alpha subcomplex subunit 1 [K03945]
- NDUFA2 (118711540): NADH dehydrogenase (ubiquinone) 1 alpha subcomplex subunit 2 [K03946]
- NDUFA3 (118721881): NADH dehydrogenase (ubiquinone) 1 alpha subcomplex subunit 3 [K03947]
- 118705883: NADH dehydrogenase (ubiquinone) 1 alpha subcomplex subunit 4 [K03948]
- COXFA4 (118714248): NADH dehydrogenase (ubiquinone) 1 alpha subcomplex subunit 4 [K03948]
- COXFA4L2 (118728916): NADH dehydrogenase (ubiquinone) 1 alpha subcomplex subunit 4 [K03948]
- NDUFA5 (118712232): NADH dehydrogenase (ubiquinone) 1 alpha subcomplex subunit 5 [K03949]
- NDUFA6 (118712080): NADH dehydrogenase (ubiquinone) 1 alpha subcomplex subunit 6 [K03950]
- NDUFA7 (118725921): NADH dehydrogenase (ubiquinone) 1 alpha subcomplex subunit 7 [K03951]
- NDUFA8 (118716126): NADH dehydrogenase (ubiquinone) 1 alpha subcomplex subunit 8 [K03952]
- NDUFA9 (118728826): NADH dehydrogenase (ubiquinone) 1 alpha subcomplex subunit 9 [K03953]
- NDUFA10 (118709207): NADH dehydrogenase (ubiquinone) 1 alpha subcomplex subunit 10 [K03954]
- NDUFAB1 (118731596): NADH dehydrogenase (ubiquinone) 1 alpha/beta subcomplex 1, acyl-carrier protein [K03955]
- NDUFA11 (118731422): NADH dehydrogenase (ubiquinone) 1 alpha subcomplex subunit 11 [K03956]
- NDUFB1 (118704211): NADH dehydrogenase (ubiquinone) 1 beta subcomplex subunit 1 [K03957]
- 118706341: NADH dehydrogenase (ubiquinone) 1 beta subcomplex subunit 1 [K03957]
- NDUFB2 (118713927): NADH dehydrogenase (ubiquinone) 1 beta subcomplex subunit 2 [K03958]
- NDUFB3 (118709138): NADH dehydrogenase (ubiquinone) 1 beta subcomplex subunit 3 [K03959]
- 118726295: NADH dehydrogenase (ubiquinone) 1 beta subcomplex subunit 3 [K03959]
- 118711291: NADH dehydrogenase (ubiquinone) 1 beta subcomplex subunit 4 [K03960]
- NDUFB4 (118724701): NADH dehydrogenase (ubiquinone) 1 beta subcomplex subunit 4 [K03960]
- NDUFB5 (118722917): NADH dehydrogenase (ubiquinone) 1 beta subcomplex subunit 5 [K03961]
- NDUFB6 (118716424): NADH dehydrogenase (ubiquinone) 1 beta subcomplex subunit 6 [K03962]
- NDUFB7 (118706497): NADH dehydrogenase (ubiquinone) 1 beta subcomplex subunit 7 [K03963]
- NDUFB8 (118719413): NADH dehydrogenase (ubiquinone) 1 beta subcomplex subunit 8 [K03964]
- NDUFB9 (118718409): NADH dehydrogenase (ubiquinone) 1 beta subcomplex subunit 9 [K03965]
- NDUFB10 (118703022): NADH dehydrogenase (ubiquinone) 1 beta subcomplex subunit 10 [K03966]
- NDUFC1 (118711616): NADH dehydrogenase (ubiquinone) 1 subunit C1 [K03967]
- NDUFC2 (118712788): NADH dehydrogenase (ubiquinone) 1 subunit C2 [K03968]
- 118721875: NADH dehydrogenase (ubiquinone) 1 subunit C2 [K03968]
- 118702292: aldo-keto reductase family 1 member C15-like [K04119; EC 1.1.1.51, 1.1.1.188, 1.1.1.213, 1.1.1.357]
- 118702295: aldo-keto reductase family 1 member C1 homolog isoform X1 [K04119; EC 1.1.1.51, 1.1.1.188, 1.1.1.213, 1.1.1.357]
- EGF (118702736): pro-epidermal growth factor [K04357]
- EGFR (118727800): epidermal growth factor receptor [K04361; EC 2.7.10.1]
- GRB2 (118704441): growth factor receptor-bound protein 2 isoform X1 [K04364]
- BRAF (118713842): serine/threonine-protein kinase B-raf isoform X1 [K04365; EC 2.7.11.1]
- RAF1 (118715231): RAF proto-oncogene serine/threonine-protein kinase isoform X1 [K04366; EC 2.7.11.1]
- 118731837: LOW QUALITY PROTEIN: RAF proto-oncogene serine/threonine-protein kinase-like [K04366; EC 2.7.11.1]
- MAP2K1 (118719104): dual specificity mitogen-activated protein kinase kinase 1 isoform X1 [K04368; EC 2.7.12.2]
- MAP2K2 (118731359): dual specificity mitogen-activated protein kinase kinase 2 isoform X1 [K04369; EC 2.7.12.2]
- MAPK3 (118704886): mitogen-activated protein kinase 3 [K04371; EC 2.7.11.24]
- MAPK1 (118725266): mitogen-activated protein kinase 1 isoform X1 [K04371; EC 2.7.11.24]
- FOS (118715156): proto-oncogene c-Fos [K04379]
- RAC1 (118710908): ras-related C3 botulinum toxin substrate 1 isoform X1 [K04392]
- MAP3K5 (118705482): mitogen-activated protein kinase kinase kinase 5 isoform X1 [K04426; EC 2.7.11.25]
- MAP2K4 (118726732): dual specificity mitogen-activated protein kinase kinase 4 isoform X1 [K04430; EC 2.7.12.2]
- MAP2K7 (118725973): dual specificity mitogen-activated protein kinase kinase 7 isoform X1 [K04431; EC 2.7.12.2]
- MAPK9 (118725940): mitogen-activated protein kinase 9 isoform X1 [K04440; EC 2.7.11.24]
- MAPK10 (118728660): mitogen-activated protein kinase 10 isoform X1 [K04440; EC 2.7.11.24]
- MAPK8 (118732117): mitogen-activated protein kinase 8 isoform X1 [K04440; EC 2.7.11.24]
- MAPK13 (118705126): mitogen-activated protein kinase 13 [K04441; EC 2.7.11.24]
- MAPK14 (118705127): mitogen-activated protein kinase 14 isoform X1 [K04441; EC 2.7.11.24]
- MAPK12 (118714740): mitogen-activated protein kinase 12 [K04441; EC 2.7.11.24]
- MAPK11 (118714741): mitogen-activated protein kinase 11 isoform X1 [K04441; EC 2.7.11.24]
- JUN (118722794): transcription factor AP-1 [K04448]
- AKT2 (118702383): RAC-beta serine/threonine-protein kinase [K04456; EC 2.7.11.1]
- AKT1 (118714856): RAC-alpha serine/threonine-protein kinase isoform X1 [K04456; EC 2.7.11.1]
- AKT3 (118727672): RAC-gamma serine/threonine-protein kinase isoform X1 [K04456; EC 2.7.11.1]
- MAP3K14 (118726383): mitogen-activated protein kinase kinase kinase 14 isoform X1 [K04466; EC 2.7.11.25]
- CHUK (118719404): inhibitor of nuclear factor kappa-B kinase subunit alpha isoform X1 [K04467; EC 2.7.11.10]
- SOD2 (118705892): superoxide dismutase [Mn], mitochondrial isoform X1 [K04564; EC 1.15.1.1]
- SOD1 (118714133): superoxide dismutase [Cu-Zn] [K04565; EC 1.15.1.1]
- NFKBIA (118726764): NF-kappa-B inhibitor alpha [K04734]
- RELA (118706879): transcription factor p65 isoform X1 [K04735]
- MET (118711705): hepatocyte growth factor receptor isoform X1 [K05099; EC 2.7.10.1]
- VEGFA (118706007): vascular endothelial growth factor A [K05448]
- HGF (118714360): hepatocyte growth factor isoform X1 [K05460]
- NFE2L2 (118709719): nuclear factor erythroid 2-related factor 2 isoform X1 [K05638]
- PTPN1 (118708336): tyrosine-protein phosphatase non-receptor type 1 isoform X1 [K05696; EC 3.1.3.48]
- PTPRJ (118713064): receptor-type tyrosine-protein phosphatase eta-like [K05698; EC 3.1.3.48]
- SRC (118707487): proto-oncogene tyrosine-protein kinase Src isoform X1 [K05704; EC 2.7.10.2]
- PTK2 (118718637): focal adhesion kinase 1 isoform X1 [K05725; EC 2.7.10.2]
- VDAC1 (118710789): voltage-dependent anion-selective channel protein 1 [K05862]
- SLC25A31 (118711361): ADP/ATP translocase 4 [K05863]
- 118714365: ADP/ATP translocase 3-like [K05863]
- 118714494: ADP/ATP translocase 2-like [K05863]
- SLC25A5 (118722102): ADP/ATP translocase 2 [K05863]
- SLC25A4 (118730509): ADP/ATP translocase 1 [K05863]
- PRKCD (118715126): protein kinase C delta type isoform X1 [K06068; EC 2.7.11.13]
- PRKD2 (118706789): serine\/threonine-protein kinase D2 [K06070; EC 2.7.11.13]
- PRKD3 (118717105): serine\/threonine-protein kinase D3 isoform X1 [K06070; EC 2.7.11.13]
- PRKD1 (118726281): serine\/threonine-protein kinase D1 isoform X1 [K06070; EC 2.7.11.13]
- PDPK1 (118702963): LOW QUALITY PROTEIN: 3-phosphoinositide-dependent protein kinase 1 [K06276; EC 2.7.11.1]
- ABL1 (118706629): tyrosine-protein kinase ABL1 isoform X1 [K06619; EC 2.7.10.2]
- IKBKB (118728482): inhibitor of nuclear factor kappa-B kinase subunit beta isoform X1 [K07209; EC 2.7.11.10]
- IKBKG (118706407): NF-kappa-B essential modulator isoform X1 [K07210]
- PTPN11 (118725234): tyrosine-protein phosphatase non-receptor type 11 isoform X1 [K07293; EC 3.1.3.48]
- 118728867: cytochrome P450 1A1 [K07408; EC 1.14.14.1]
- 118717247: cytochrome P450 1B1 [K07410; EC 1.14.14.1]
- 118719546: cytochrome P450 2E1 [K07415; EC 1.14.14.-]
- KRAS (118730853): GTPase KRas isoform X1 [K07827]
- NRAS (118727253): GTPase NRas [K07828]
- NOX1 (118720105): NADPH oxidase 1 [K08008]
- 118720692: cytochrome b-245 light chain [K08009]
- NCF2 (118721554): neutrophil cytosol factor 2 isoform X1 [K08010]
- NCF1 (118702833): neutrophil cytosol factor 1 isoform X1 [K08011]
- HIF1A (118717072): hypoxia-inducible factor 1-alpha [K08268]
- EPHX2 (118710951): bifunctional epoxide hydrolase 2 isoform X1 [K08726; EC 3.3.2.10, 3.1.3.76]
- ARAF (118731760): serine/threonine-protein kinase A-Raf [K08845; EC 2.7.11.1]
- ABL2 (118721410): tyrosine-protein kinase ABL2 isoform X1 [K08887; EC 2.7.10.2]
- AHR (118714224): aryl hydrocarbon receptor isoform X1 [K09093]
- ARNT (118727470): aryl hydrocarbon receptor nuclear translocator isoform X1 [K09097]
- FOXO3 (118705865): forkhead box protein O3 [K09408]
- PPIF (118719092): peptidyl-prolyl cis-trans isomerase F, mitochondrial isoform X1 [K09565; EC 5.2.1.8]
- KEAP1 (118731201): kelch-like ECH-associated protein 1 isoform X1 [K10456]
- NDUFB11 (118731792): NADH dehydrogenase (ubiquinone) 1 beta subcomplex subunit 11 [K11351]
- 118726913: NADH dehydrogenase (ubiquinone) 1 alpha subcomplex subunit 12 [K11352]
- NDUFA12 (118730661): NADH dehydrogenase (ubiquinone) 1 alpha subcomplex subunit 12 [K11352]
- NDUFA13 (118726099): NADH dehydrogenase (ubiquinone) 1 alpha subcomplex subunit 13 [K11353]
- LPO (118728101): lactoperoxidase [K12550; EC 1.11.1.7]
- ACP1 (118719676): low molecular weight phosphotyrosine protein phosphatase isoform X1 [K14394; EC 3.1.3.2, 3.1.3.48]
- SLC26A2 (118711225): solute carrier family 26 (sulfate anion transporter), member 2 [K14701]
- SLC26A6 (118715698): solute carrier family 26 (sulfate anion transporter), member 6 [K14704]
- SLC26A9 (118721552): solute carrier family 26 (sulfate anion transporter), member 9 [K14706]
- VDAC2 (118719112): voltage-dependent anion-selective channel protein 2 isoform X1 [K15040]
- VDAC3 (118729422): voltage-dependent anion-selective channel protein 3 isoform X1 [K15041]
- NOX4 (118713091): NADPH oxidase 4 [K21423; EC 1.6.3.-]
- EPHX3 (118706562): epoxide hydrolase 3 [K22368; EC 3.3.2.10]
- EPHX4 (118724107): epoxide hydrolase 4 [K22369; EC 3.3.-.-]
